Organism: Choanephora cucurbitarum. Proteins placed by automatic annotation (unreviewed entries).

Other members. Genes: BIO3-BIO1 (A0J61_09998, A0A1C7MYR5), BIO2 (A0J61_09997, A0A1C7N3P8)

Pathway: biotin biosynthesis (cofactor biosynthesis) in Choanephora cucurbitarum.
